AMP biosynthesis via salvage pathway in Chthoniobacter flavus Ellin428

Class: Purine metabolism. Proteins placed by automatic annotation (unreviewed entries).

Sub-pathway: AMP from ADP
Step 1 of 1: adenylate kinase (EC 2.7.4.3). Genes: adk (CfE428DRAFT_1669, B4CYD1)
  AMP + ATP = 2 ADP [RHEA:12973]

Sub-pathway: AMP from adenine
Step 1 of 1: adenine phosphoribosyltransferase (EC 2.4.2.7). Genes: apt (CfE428DRAFT_3538, B4D3Q0)
  AMP + diphosphate = 5-phospho-alpha-D-ribose 1-diphosphate + adenine [RHEA:16609]
